Organism: Herbaspirillum seropedicae SmR1. Proteins placed by automatic annotation (unreviewed entries).

Sub-pathway: 5-aminolevulinate from L-glutamyl-tRNA(Glu)
Step 1 of 2: glutamyl-tRNA reductase (EC 1.2.1.70). Genes: hemA (Hsero_4274, D8IUL1)
  (S)-4-amino-5-oxopentanoate + tRNA(Glu) + NADP(+) = L-glutamyl-tRNA(Glu) + NADPH + H(+) [RHEA:12344]
Step 2 of 2: glutamate-1-semialdehyde 2,1-aminomutase (EC 5.4.3.8). Genes: hemL (Hsero_3844, D8IRX9)
  (S)-4-amino-5-oxopentanoate = 5-aminolevulinate [RHEA:14265]

Sub-pathway: coproporphyrinogen-III from 5-aminolevulinate
Step 1 of 4: porphobilinogen synthase (EC 4.2.1.24). Genes: hemB (Hsero_0151, D8IUV8)
  2 5-aminolevulinate = porphobilinogen + 2 H2O + H(+) [RHEA:24064]
Step 2 of 4: hydroxymethylbilane synthase (EC 2.5.1.61). Genes: hemC (Hsero_2924, D8IZS3)
  4 porphobilinogen + H2O = hydroxymethylbilane + 4 NH4(+) [RHEA:13185]
Step 3 of 4: uroporphyrinogen-III synthase (EC 4.2.1.75). Genes: hemD (Hsero_2923, D8IZS2)
  hydroxymethylbilane = uroporphyrinogen III + H2O [RHEA:18965]
Step 4 of 4: uroporphyrinogen decarboxylase (EC 4.1.1.37). Genes: hemE (Hsero_4357, D8IVL7)
  uroporphyrinogen III + 4 H(+) = coproporphyrinogen III + 4 CO2 [RHEA:19865]

Sub-pathway: protoporphyrinogen-IX from coproporphyrinogen-III (AdoMet route)
Step 1 of 1: coproporphyrinogen dehydrogenase (EC 1.3.98.3). Genes: hemN (Hsero_3207, D8J1C0)
  coproporphyrinogen III + 2 S-adenosyl-L-methionine = protoporphyrinogen IX + 2 5'-deoxyadenosine + 2 L-methionine + 2 CO2 [RHEA:15425]

Sub-pathway: protoporphyrinogen-IX from coproporphyrinogen-III (O2 route)
Step 1 of 1: coproporphyrinogen oxidase (EC 1.3.3.3). Genes: hemF (Hsero_3559, D8IQC6)
  coproporphyrinogen III + O2 + 2 H(+) = protoporphyrinogen IX + 2 CO2 + 2 H2O [RHEA:18257]

Sub-pathway: protoporphyrin-IX from protoporphyrinogen-IX
Step 1 of 1. Genes: Hsero_0591 (D8IYF0)
  protoporphyrinogen IX + 3 A = protoporphyrin IX + 3 AH2 [RHEA:62000]

Pathway: protoporphyrin-IX biosynthesis (porphyrin-containing compound metabolism) in Herbaspirillum seropedicae SmR1.
